Spermidine biosynthesis in Larkinella humicola

Class: Amine and polyamine biosynthesis. Proteins placed by automatic annotation (unreviewed entries).

Sub-pathway: spermidine from putrescine
Step 1 of 1: spermidine synthase (EC 2.5.1.16). Genes: speE (F0P93_04135, A0A5N1JKF0)
  S-adenosyl 3-(methylsulfanyl)propylamine + putrescine = S-methyl-5'-thioadenosine + spermidine + H(+) [RHEA:12721]
